A KEGG organism pathway
Organism: Corynebacterium sp. SCR221107 (Prokaryotes > Bacteria > Actinomycetota > Corynebacterium)
The steps and any description are KEGG's general ones. This genome's genes are matched to them by orthology.

Reaction sequence 1 (genes listed for only part of it)
Step 1: Sulfur-carrier protein => Adenylyl-[sulfur-carrier protein]. Reaction R07459. No gene is listed for this step.
Step 2: Adenylyl-[sulfur-carrier protein] => Thiocarboxy-[sulfur-carrier protein]. Reaction R07461. No gene is listed for this step.
Step 3: New starting compound: Glycine => Iminoglycine. Glycine + Oxygen <=> Iminoglycine + Hydrogen peroxide (R07463, EC 1.4.3.19). Catalysed by glycine oxidase: thiO (PAB09_08430).
Step 4: 1-Deoxy-D-xylulose 5-phosphate + Iminoglycine + Thiocarboxy-[sulfur-carrier protein] => 2-[(2R,5Z)-2-Carboxy-4-methylthiazol-5(2H)-ylidene]ethyl phosphate. 1-Deoxy-D-xylulose 5-phosphate + Iminoglycine + Thiocarboxy-[sulfur-carrier protein] <=> 2-[(2R,5Z)-2-Carboxy-4-methylthiazol-5(2H)-ylidene]ethyl phosphate + Sulfur-carrier protein + 2 H2O (R10247, EC 2.8.1.10). Catalysed by thiazole synthase: PAB09_08440.
Step 5: 2-[(2R,5Z)-2-Carboxy-4-methylthiazol-5(2H)-ylidene]ethyl phosphate => 2-(2-Carboxy-4-methylthiazol-5-yl)ethyl phosphate. Reaction R09977. No gene is listed for this step.
Step 6: New starting compound: Aminoimidazole ribotide => 4-Amino-2-methyl-5-(phosphooxymethyl)pyrimidine. Aminoimidazole ribotide + S-Adenosyl-L-methionine <=> 4-Amino-2-methyl-5-(phosphooxymethyl)pyrimidine + 5'-Deoxyadenosine + L-Methionine + Formate + CO (R03472, EC 4.1.99.17). Catalysed by phosphomethylpyrimidine synthase: thiC (PAB09_08420).
Step 7: 4-Amino-2-methyl-5-(phosphooxymethyl)pyrimidine => 4-Amino-5-hydroxymethyl-2-methylpyrimidine diphosphate. Reaction R04509. No gene is listed for this step.
Step 8: 4-Amino-5-hydroxymethyl-2-methylpyrimidine diphosphate + 2-(2-Carboxy-4-methylthiazol-5-yl)ethyl phosphate => Thiamin monophosphate. 4-Amino-5-hydroxymethyl-2-methylpyrimidine diphosphate + 2-(2-Carboxy-4-methylthiazol-5-yl)ethyl phosphate <=> Thiamin monophosphate + Diphosphate + CO2 (R10712, EC 2.5.1.3). Catalysed by thiamine-phosphate pyrophosphorylase: PAB09_08425.
Step 9: Thiamin monophosphate => Thiamin diphosphate. ATP + Thiamin monophosphate <=> ADP + Thiamin diphosphate (R00617, EC 2.7.4.16). Catalysed by thiamine-monophosphate kinase: PAB09_06275.

Reaction sequence 2 (genes listed for only part of it)
Step 1: 5-(2-Hydroxyethyl)-4-methylthiazole => 4-Methyl-5-(2-phosphooxyethyl)thiazole. ATP + 5-(2-Hydroxyethyl)-4-methylthiazole <=> ADP + 4-Methyl-5-(2-phosphooxyethyl)thiazole (R04448, EC 2.7.1.50). Catalysed by hydroxyethylthiazole kinase: thiM (PAB09_02420).
Step 2: New starting compound: 4-Amino-5-hydroxymethyl-2-methylpyrimidine => 4-Amino-2-methyl-5-(phosphooxymethyl)pyrimidine. Reaction R03471. No gene is listed for this step.
Step 3: 4-Amino-2-methyl-5-(phosphooxymethyl)pyrimidine => 4-Amino-5-hydroxymethyl-2-methylpyrimidine diphosphate. Reaction R04509. No gene is listed for this step.
Step 4: 4-Amino-5-hydroxymethyl-2-methylpyrimidine diphosphate + 4-Methyl-5-(2-phosphooxyethyl)thiazole => Thiamin monophosphate. 4-Amino-5-hydroxymethyl-2-methylpyrimidine diphosphate + 4-Methyl-5-(2-phosphooxyethyl)thiazole <=> Diphosphate + Thiamin monophosphate (R03223, EC 2.5.1.3). Catalysed by thiamine-phosphate pyrophosphorylase: PAB09_08425.

Further reactions
Thiamin monophosphate => Thiamine. Thiamin monophosphate + H2O <=> Thiamine + Orthophosphate (R02135, EC 3.1.3.100). Catalysed by ribosome biogenesis GTPase / thiamine phosphate phosphatase: rsgA (PAB09_03220).
Thiamin diphosphate => Thiamin monophosphate. Thiamin diphosphate + H2O <=> Thiamin monophosphate + Orthophosphate (R00615, EC 3.6.1.-). Catalysed by ribosome biogenesis GTPase / thiamine phosphate phosphatase: rsgA.
Thiamin diphosphate => Thiamin triphosphate. Thiamin diphosphate + ADP <=> Thiamin triphosphate + AMP (R11319, EC 2.7.4.3). Catalysed by adenylate kinase: PAB09_02470.
D-Glyceraldehyde 3-phosphate + Pyruvate => 1-Deoxy-D-xylulose 5-phosphate. Pyruvate + D-Glyceraldehyde 3-phosphate <=> 1-Deoxy-D-xylulose 5-phosphate + CO2 (R05636, EC 2.2.1.7). Catalysed by 1-deoxy-D-xylulose-5-phosphate synthase: dxs (PAB09_07835).
[Enzyme]-cysteine + L-Cysteine => [Enzyme]-S-sulfanylcysteine. [Enzyme]-cysteine + L-Cysteine <=> [Enzyme]-S-sulfanylcysteine + L-Alanine (R07460, EC 2.8.1.7). Catalysed by cysteine desulfurase: PAB09_05860, PAB09_06215.

This pathway is Thiamine metabolism - Corynebacterium sp. SCR221107.
KEGG pathway cors00730
Class: Metabolism > Metabolism of cofactors and vitamins
